Purine biosynthesis in Mycetohabitans rhizoxinica HKI 454

Genome GCF_000198775.1 (Betaproteobacteria); 17 of 20 orthologous groups present.

- PurF, Glutamine phosphoribosylpyrophosphate amidotransferase (COG0034; EC 2.4.2.14): RBRH_RS08735 (WP_013435825.1, 511 aa)
- PurD, Phosphoribosylamine-glycine ligase (COG0151; EC 6.3.4.13): RBRH_RS09235 (WP_041753737.1, 424 aa)
- PurN, Folate-dependent phosphoribosylglycinamide formyltransferase (COG0299; EC 2.1.2.2): RBRH_RS02270 (WP_013434312.1, 213 aa)
- PurT, Formate-dependent phosphoribosylglycinamide formyltransferase (COG0027; EC 2.1.2.-): RBRH_RS09335 (WP_013435965.1, 410 aa)
- PurU, Formyltetrahydrofolate hydrolase (COG0788; EC 3.5.1.10): RBRH_RS10965 (WP_013436340.1, 289 aa)
- PurL1, Phosphoribosylformylglycinamidine (FGAM) synthase, synthetase domain (COG0046; EC 6.3.5.3): RBRH_RS07065 (WP_041753562.1, 1351 aa)
- PurL2, Phosphoribosylformylglycinamidine (FGAM) synthase, glutamine amidotransferase domain (COG0047; EC 6.3.5.3): RBRH_RS07065 (WP_041753562.1, 1351 aa)
- PurM, Phosphoribosylaminoimidazole (AIR) synthetase (COG0150; EC 6.3.3.1): RBRH_RS01925 (WP_013434212.1, 353 aa)
- PurK, Phosphoribosylaminoimidazole carboxylase (NCAIR synthetase) (COG0026; EC 6.3.4.18): RBRH_RS10175 (WP_041754460.1, 384 aa)
- PurE, Phosphoribosylcarboxyaminoimidazole (NCAIR) mutase (COG0041; EC 5.4.99.18): RBRH_RS10180 (WP_041753808.1, 190 aa)
- PurC, Phosphoribosylaminoimidazole-succinocarboxamide (SAICAR) synthase (COG0152; EC 6.3.2.6): RBRH_RS10185 (WP_041753809.1, 298 aa)
- PurB, Adenylosuccinate lyase (COG0015; EC 4.3.2.2): RBRH_RS01690 (WP_013434163.1, 462 aa)
- PurH, Phosphoribosylaminoimidazolecarboxamide formyltransferase (AICAR transformylase) (COG0138; EC 2.1.2.3): RBRH_RS10655 (WP_013436271.1, 521 aa)
- PurA, Adenylosuccinate synthase (COG0104; EC 6.3.4.4): RBRH_RS05850 (WP_013435111.1, 454 aa)
- GuaB, IMP dehydrogenase/GMP reductase (COG0516; EC 1.1.1.205): RBRH_RS06580 (WP_013435282.1, 487 aa)
- GuaA1, GMP synthase, glutamine amidotransferase domain (COG0518; EC 6.3.5.2): RBRH_RS06590 (WP_013435284.1, 527 aa)
- GuaA2, GMP synthase, PP-ATPase domain/subunit (COG0519; EC 6.3.5.2): RBRH_RS06590 (WP_013435284.1, 527 aa)
Not found in this genome: PurS (COG1828), PurP (COG1759), PurO (COG3363)
